Organism: Coprothermobacter proteolyticus DSM 5265, genome GCF_000020945.1 (Other_Bacteria); 1 of 2 orthologous groups of one pathway present.

- AsnA, Asparagine synthetase A (COG2502; EC 6.3.1.1): COPRO5265_RS06780 (WP_012544853.1, 347 aa)
Not found in this genome: AsnB (COG0367)

Pathway or system: Asparagine biosynthesis.
